Organism: Beta vulgaris
Source: MapMan bin assignment (PLAZA 5.0)

Genes assigned to this bin (2):
- EL10Ac2g03472
- EL10Ac8g19775

MapMan bin: Protein biosynthesis > ribosome biogenesis > large ribosomal subunit (LSU) > LSU proteome > component RPL35
Identifier: 17.1.2.1.35
Parent bin: Protein biosynthesis > ribosome biogenesis > large ribosomal subunit (LSU) > LSU proteome
